Ascorbate and aldarate metabolism - Bacillus megaterium NBRC 15308 = ATCC 14581
KEGG pathway bmeg00053
Organism: Bacillus megaterium NBRC 15308 = ATCC 14581 (Prokaryotes > Bacteria > Bacilli > Priestia)
Genes are placed on KEGG's reference pathway by orthology. The organism may not use every step.
Class: Metabolism > Carbohydrate metabolism

## Reactions
* UDP-glucose => UDP-glucuronate. UDP-glucose + H2O + 2 NAD+ <=> UDP-glucuronate + 2 NADH + 2 H+ (R00286, EC 1.1.1.22). Catalysed by UDPglucose 6-dehydrogenase: BG04_3430.
* Ascorbate => L-Ascorbate 6-phosphate. Protein N(pi)-phospho-L-histidine + Ascorbate <=> Protein histidine + L-Ascorbate 6-phosphate (R07671, EC 2.7.1.194). Catalysed by ascorbate PTS system EIIB component: BG04_3312; ascorbate PTS system EIIC component: BG04_3313.
* L-Ribulose 5-phosphate <=> D-Xylulose 5-phosphate (R05850, EC 5.1.3.4). Catalysed by L-ribulose-5-phosphate 4-epimerase: BG04_416.
* L-Galactose => L-Galactono-1,4-lactone. L-Galactose + NAD+ <=> L-Galactono-1,4-lactone + NADH + H+ (R07675, EC 1.1.1.122). Catalysed by D-threo-aldose 1-dehydrogenase: BG04_758.
* D-Glucuronolactone <=> D-Glucarate. D-Glucuronolactone + NAD+ + 2 H2O <=> D-Glucarate + NADH + H+ (R02957, EC 1.2.1.3). Catalysed by aldehyde dehydrogenase (NAD+): BG04_287, BG04_3855, BG04_4339, BG04_4449.
* 2,5-Dioxopentanoate <=> 2-Oxoglutarate. 2,5-Dioxopentanoate + NADP+ + H2O <=> 2-Oxoglutarate + NADPH + H+ (R00264, EC 1.2.1.3). Catalysed by aldehyde dehydrogenase (NAD+): BG04_287, BG04_3855, BG04_4339, BG04_4449.
* 2-Dehydro-3-deoxy-D-xylonate <=> 2,5-Dioxopentanoate. 2-Dehydro-3-deoxy-D-xylonate <=> 2,5-Dioxopentanoate + H2O (R09186, EC 4.2.1.141). Catalysed by 2-dehydro-3-deoxy-D-arabinonate dehydratase: BG04_4038.
